Flp/Tad pili in Naasia aerilata NBRC 108725

Genome GCF_030296595.1 (Actinomycetota); 4 of 12 orthologous groups present.

- CpaE, Flp/Tad pilus assembly ATPase CpaE/TadZ, contains N-terminal REC/TadZ_N domain (COG4963): QUE51_RS09350 (WP_286276128.1, 423 aa)
- CpaF, Flp/Tad pilus assembly ATPase CpaF/TadA (COG4962): QUE51_RS08070 (WP_286279311.1, 300 aa)
- TadB, Flp/Tad pilus assembly platform protein TadB (COG4965): QUE51_RS01315 (WP_286277831.1, 285 aa), QUE51_RS08075 (WP_286278994.1, 301 aa)
- TadC, Flp/Tad pilus assembly platform protein TadC (COG2064): QUE51_RS01305 (WP_286277829.1, 102 aa)
Not found in this genome: CpaA (COG4960), CpaB (COG3745), CpaC (COG4964), Flp (COG3847), RcpB (COG6008), TadD (COG5010), TadE (COG4961), TadF (COG6007)
